Cytoskeleton organisation > microtubular network > Kinesin microtubule-based motor protein activities > motor protein (Kinesin-U)
Carica papaya, MapMan bin assignment (PLAZA 5.0)

Identifier: 20.1.3.13
Parent bin: Cytoskeleton organisation > microtubular network > Kinesin microtubule-based motor protein activities

Genes assigned to this bin (3):
- Cpa.g.sc53.131
- Cpa.g.sc29.65
- Cpa.g.sc18.129
